Glycolysis in Aegotheles bennettii

Class: Carbohydrate degradation. Proteins placed by automatic annotation (unreviewed entries).

Sub-pathway: D-glyceraldehyde 3-phosphate and glycerone phosphate from D-glucose
Step 1 of 4: hexokinase (EC 2.7.1.1); glucokinase (EC 2.7.1.2). Genes: Hk2_0 (AEGBEN_R09428, A0A7K6UBK1), Hk1_1 (AEGBEN_R01721, A0A7K6UC24), Hk1_0 (AEGBEN_R01718, A0A7K6UCM2)
  D-glucose + ATP = D-glucose 6-phosphate + ADP + H(+) [RHEA:17825]
  a D-hexose + ATP = a D-hexose 6-phosphate + ADP + H(+) [RHEA:22740]
  D-fructose + ATP = D-fructose 6-phosphate + ADP + H(+) [RHEA:16125]
Step 1 of 4: hexokinase (EC 2.7.1.1); glucokinase (EC 2.7.1.2); mannokinase (EC 2.7.1.7). Genes: Hk2_1 (AEGBEN_R10736, A0A7K6UDL7)
  D-glucose + ATP = D-glucose 6-phosphate + ADP + H(+) [RHEA:17825]
  a D-hexose + ATP = a D-hexose 6-phosphate + ADP + H(+) [RHEA:22740]
  D-fructose + ATP = D-fructose 6-phosphate + ADP + H(+) [RHEA:16125]
  D-mannose + ATP = D-mannose 6-phosphate + ADP + H(+) [RHEA:11028]
Step 2 of 4: glucose-6-phosphate isomerase (EC 5.3.1.9). Genes: Gpi (AEGBEN_R06103, A0A7K6TXI1)
  alpha-D-glucose 6-phosphate = beta-D-fructose 6-phosphate [RHEA:11816]
Step 3 of 4: 6-phosphofructokinase (EC 2.7.1.11). Genes: Pfkm_0 (AEGBEN_R07952, A0A7K6TSP3), Pfkm_1 (AEGBEN_R07953, A0A7K6TSP5), Pfkp (AEGBEN_R09390, A0A7K6U427), Pfkl_1 (AEGBEN_R12201, A0A7K6U4I8)
  beta-D-fructose 6-phosphate + ATP = beta-D-fructose 1,6-bisphosphate + ADP + H(+) [RHEA:16109]
Step 4 of 4: fructose-bisphosphate aldolase (EC 4.1.2.13). Genes: Aldoc_0 (AEGBEN_R11339, A0A7K6U2T1), Aldob (AEGBEN_R06533, A0A7K6UGI0), Aldoc_1 (AEGBEN_R04685, A0A7K6UM92)
  beta-D-fructose 1,6-bisphosphate = D-glyceraldehyde 3-phosphate + dihydroxyacetone phosphate [RHEA:14729]

Sub-pathway: D-glyceraldehyde 3-phosphate from glycerone phosphate
Step 1 of 1: triose-phosphate isomerase (EC 5.3.1.1); methylglyoxal synthase (EC 4.2.3.3). Genes: Tpi1 (AEGBEN_R07855, A0A7K6U6Q6)
  D-glyceraldehyde 3-phosphate = dihydroxyacetone phosphate [RHEA:18585]
  dihydroxyacetone phosphate = methylglyoxal + phosphate [RHEA:17937]

Sub-pathway: pyruvate from D-glyceraldehyde 3-phosphate
Step 1 of 5: glyceraldehyde-3-phosphate dehydrogenase (phosphorylating) (EC 1.2.1.12); glyceraldehyde-3-phosphate dehydrogenase (NAD(P)(+)) (phosphorylating) (EC 1.2.1.59). Genes: Gapdh (AEGBEN_R11072, A0A7K6UHK2)
  D-glyceraldehyde 3-phosphate + phosphate + NAD(+) = (2R)-3-phospho-glyceroyl phosphate + NADH + H(+) [RHEA:10300]
  S-nitroso-L-cysteinyl-[GAPDH] + L-cysteinyl-[protein] = L-cysteinyl-[GAPDH] + S-nitroso-L-cysteinyl-[protein] [RHEA:66684]
Step 2 of 5: phosphoglycerate kinase (EC 2.7.2.3). Genes: Pgk (AEGBEN_R12436, A0A7K6U0I7)
  (2R)-3-phosphoglycerate + ATP = (2R)-3-phospho-glyceroyl phosphate + ADP [RHEA:14801]
Step 4 of 5: phosphopyruvate hydratase (EC 4.2.1.11). Genes: Eno1 (AEGBEN_R07296, A0A7K6TRE5)
  (2R)-2-phosphoglycerate = phosphoenolpyruvate + H2O [RHEA:10164]
Step 5 of 5: pyruvate kinase (EC 2.7.1.40). Genes: Pkm (AEGBEN_R04333, A0A7K6UL61)
  pyruvate + ATP = phosphoenolpyruvate + ADP + H(+) [RHEA:18157]

Not placed at a step:
Other members. Genes: Eno2 (AEGBEN_R13792, A0A7K6TT55)
